MapMan bin: Protein degradation > peptide tagging > Small-Ubiquitin-like-Modifier (SUMO)-anchor modification (sumoylation) > SUMO deconjugation
Species: Arabidopsis thaliana
Database: MapMan bin assignment (Mercator4 X4, Ensembl Plants 39)
Identifier: 19.4.2.7
Parent bin: Protein degradation > peptide tagging > Small-Ubiquitin-like-Modifier (SUMO)-anchor modification (sumoylation)
Child terms with annotated genes: Protein degradation > peptide tagging > Small-Ubiquitin-like-Modifier (SUMO)-anchor modification (sumoylation) > SUMO deconjugation > DESI1 peptidase (1)

Protein degradation > peptide tagging > Small-Ubiquitin-like-Modifier (SUMO)-anchor modification (sumoylation) > SUMO deconjugation > DESI1 peptidase (1):
- AT3G07090 (PPPDE putative thiol peptidase family protein)
